A KEGG organism pathway
Organism: Candidatus Rickettsiella viridis (Prokaryotes > Bacteria > other Gammaproteobacteria > Rickettsiella)
The steps and any description are KEGG's general ones. This genome's genes are matched to them by orthology.

[Reaction sequence 1 (genes listed for only part of it)]
1. D-Glyceraldehyde 3-phosphate + Pyruvate <=> 1-Deoxy-D-xylulose 5-phosphate. Pyruvate + D-Glyceraldehyde 3-phosphate <=> 1-Deoxy-D-xylulose 5-phosphate + CO2 (R05636, EC 2.2.1.7). Catalysed by 1-deoxy-D-xylulose-5-phosphate synthase: dxs (RVIR1_11440).
2. 1-Deoxy-D-xylulose 5-phosphate => 2-C-Methyl-D-erythritol 4-phosphate. 2-C-Methyl-D-erythritol 4-phosphate + NADP+ <=> 1-Deoxy-D-xylulose 5-phosphate + NADPH + H+ (R05688, EC 1.1.1.267). Catalysed by 1-deoxy-D-xylulose-5-phosphate reductoisomerase: dxr (RVIR1_08620).
3. 2-C-Methyl-D-erythritol 4-phosphate => 4-(Cytidine 5'-diphospho)-2-C-methyl-D-erythritol. 2-C-Methyl-D-erythritol 4-phosphate + CTP <=> 4-(Cytidine 5'-diphospho)-2-C-methyl-D-erythritol + Diphosphate (R05633, EC 2.7.7.60). Catalysed by 2-C-methyl-D-erythritol 4-phosphate cytidylyltransferase: ispD (RVIR1_02830).
4. 4-(Cytidine 5'-diphospho)-2-C-methyl-D-erythritol => 2-Phospho-4-(cytidine 5'-diphospho)-2-C-methyl-D-erythritol. 4-(Cytidine 5'-diphospho)-2-C-methyl-D-erythritol + ATP <=> 2-Phospho-4-(cytidine 5'-diphospho)-2-C-methyl-D-erythritol + ADP (R05634, EC 2.7.1.148). Catalysed by 4-diphosphocytidyl-2-C-methyl-D-erythritol kinase: ispE (RVIR1_06970).
5. 2-Phospho-4-(cytidine 5'-diphospho)-2-C-methyl-D-erythritol => 2-C-Methyl-D-erythritol 2,4-cyclodiphosphate. 2-Phospho-4-(cytidine 5'-diphospho)-2-C-methyl-D-erythritol <=> 2-C-Methyl-D-erythritol 2,4-cyclodiphosphate + CMP (R05637, EC 4.6.1.12). Catalysed by 2-C-methyl-D-erythritol 2,4-cyclodiphosphate synthase: ispF (RVIR1_02990).
6. 2-C-Methyl-D-erythritol 2,4-cyclodiphosphate => 1-Hydroxy-2-methyl-2-butenyl 4-diphosphate. 2-C-Methyl-D-erythritol 2,4-cyclodiphosphate + 2 Reduced ferredoxin <=> 1-Hydroxy-2-methyl-2-butenyl 4-diphosphate + H2O + 2 Oxidized ferredoxin (R08689, EC 1.17.7.1). Catalysed by (E)-4-hydroxy-3-methylbut-2-enyl-diphosphate synthase: ispG (RVIR1_09950). Alternatively: 1-Hydroxy-2-methyl-2-butenyl 4-diphosphate + H2O + Oxidized flavodoxin <=> 2-C-Methyl-D-erythritol 2,4-cyclodiphosphate + Reduced flavodoxin (R10859, EC 1.17.7.3). Catalysed by (E)-4-hydroxy-3-methylbut-2-enyl-diphosphate synthase: ispG.
7. 1-Hydroxy-2-methyl-2-butenyl 4-diphosphate => Isopentenyl diphosphate. 1-Hydroxy-2-methyl-2-butenyl 4-diphosphate + 2 Reduced ferredoxin + 2 H+ <=> Isopentenyl diphosphate + 2 Oxidized ferredoxin + H2O (R05884, EC 1.17.7.4). Catalysed by 4-hydroxy-3-methylbut-2-en-1-yl diphosphate reductase: ispH (RVIR1_14330).
8. Isopentenyl diphosphate <=> Dimethylallyl diphosphate. Reaction R01123. No gene is listed for this step.

[Reaction sequence 2 (genes listed for only part of it)]
1. Dimethylallyl diphosphate + Isopentenyl diphosphate => Geranyl diphosphate. Dimethylallyl diphosphate + Isopentenyl diphosphate <=> Diphosphate + Geranyl diphosphate (R01658, EC 2.5.1.1). Catalysed by farnesyl diphosphate synthase: ispA (RVIR1_13820).
2. Geranyl diphosphate + Isopentenyl diphosphate => trans,trans-Farnesyl diphosphate. Geranyl diphosphate + Isopentenyl diphosphate <=> Diphosphate + trans,trans-Farnesyl diphosphate (R02003, EC 2.5.1.10). Catalysed by farnesyl diphosphate synthase: ispA.
3. trans,trans-Farnesyl diphosphate + Isopentenyl diphosphate => Geranylgeranyl diphosphate. Reaction R02061. No gene is listed for this step.

[Further reactions]
- Acetyl-CoA <=> Acetoacetyl-CoA. 2 Acetyl-CoA <=> CoA + Acetoacetyl-CoA (R00238, EC 2.3.1.9). Catalysed by acetyl-CoA C-acetyltransferase: RVIR1_11980.
- 1-Hydroxy-2-methyl-2-butenyl 4-diphosphate => Dimethylallyl diphosphate. Dimethylallyl diphosphate + 2 Oxidized ferredoxin + H2O <=> 1-Hydroxy-2-methyl-2-butenyl 4-diphosphate + 2 Reduced ferredoxin + 2 H+ (R08210, EC 1.17.7.4). Catalysed by 4-hydroxy-3-methylbut-2-en-1-yl diphosphate reductase: ispH.
- trans,trans-Farnesyl diphosphate => di-trans,poly-cis-Undecaprenyl diphosphate. trans,trans-Farnesyl diphosphate + 8 Isopentenyl diphosphate <=> di-trans,poly-cis-Undecaprenyl diphosphate + 8 Diphosphate (R06447, EC 2.5.1.31). Catalysed by undecaprenyl diphosphate synthase: uppS (RVIR1_08640).
- trans,trans-Farnesyl diphosphate => all-trans-Octaprenyl diphosphate. trans,trans-Farnesyl diphosphate + 5 Isopentenyl diphosphate <=> all-trans-Octaprenyl diphosphate + 5 Diphosphate (R09248, EC 2.5.1.90). Catalysed by octaprenyl-diphosphate synthase: ispB (RVIR1_04440).

This pathway is Terpenoid backbone biosynthesis - Candidatus Rickettsiella viridis.
KEGG pathway rvi00900
Class: Metabolism > Metabolism of terpenoids and polyketides
